Pyruvate fermentation in Clostridium combesii

Class: Fermentation. Proteins placed by automatic annotation (unreviewed entries).

Sub-pathway: formate from pyruvate
Step 1 of 1: formate C-acetyltransferase (EC 2.3.1.54). Genes: pflB (CS538_17670, A0A2G7H648)
  formate + acetyl-CoA = pyruvate + CoA [RHEA:11844]
